Pentose and glucuronate interconversion in Mongoliitalea lutea

Class: Carbohydrate metabolism. Proteins placed by automatic annotation (unreviewed entries).

Member: glucuronate isomerase (EC 5.3.1.12). Genes: uxaC (GCM10008106_20010, A0A8J3CX67)
  D-glucuronate = D-fructuronate [RHEA:13049]
  aldehydo-D-galacturonate = keto-D-tagaturonate [RHEA:27702]
Member: mannonate dehydratase (EC 4.2.1.8). Genes: uxuA (GCM10008106_19580, A0A8J3CWA1), uxuA (GCM10008106_19950, A0A8J3G5T4)
  D-mannonate = 2-dehydro-3-deoxy-D-gluconate + H2O [RHEA:20097]
